A KEGG organism pathway
Organism: Francisella orientalis Toba 04 (Prokaryotes > Bacteria > other Gammaproteobacteria > Francisella)
The steps and any description are KEGG's general ones. This genome's genes are matched to them by orthology.

Reaction sequence 1:
1) L-Proline => (S)-1-Pyrroline-5-carboxylate. L-Proline + Quinone <=> (S)-1-Pyrroline-5-carboxylate + Hydroquinone (R01253, EC 1.5.5.2). Catalysed by RHH-type transcriptional regulator, proline utilization regulon repressor / proline dehydrogenase / delta 1-pyrroline-5-carboxylate dehydrogenase: OOM_1728.
2) (S)-1-Pyrroline-5-carboxylate <=> L-Glutamate 5-semialdehyde. L-Glutamate 5-semialdehyde <=> (S)-1-Pyrroline-5-carboxylate + H2O (R03314). Non-enzymatic.
3) L-Glutamate 5-semialdehyde => L-Glutamate. L-Glutamate 5-semialdehyde + NADP+ + H2O <=> L-Glutamate + NADPH + H+ (R13148, EC 1.2.1.88). Catalysed by RHH-type transcriptional regulator, proline utilization regulon repressor / proline dehydrogenase / delta 1-pyrroline-5-carboxylate dehydrogenase: OOM_1728.

Reaction sequence 2:
1) L-Ornithine <=> L-Glutamate 5-semialdehyde. L-Ornithine + 2-Oxoglutarate <=> L-Glutamate 5-semialdehyde + L-Glutamate (R00667, EC 2.6.1.13). Catalysed by ornithine--oxo-acid transaminase: OOM_0255.
2) L-Glutamate 5-semialdehyde <=> (S)-1-Pyrroline-5-carboxylate. L-Glutamate 5-semialdehyde <=> (S)-1-Pyrroline-5-carboxylate + H2O (R03314). Non-enzymatic.
3) (S)-1-Pyrroline-5-carboxylate <=> L-Proline. L-Proline + NAD+ <=> (S)-1-Pyrroline-5-carboxylate + NADH + H+ (R01248, EC 1.5.1.2). Catalysed by pyrroline-5-carboxylate reductase: OOM_0759. Alternatively: L-Proline + NADP+ <=> (S)-1-Pyrroline-5-carboxylate + NADPH + H+ (R01251, EC 1.5.1.2). Catalysed by pyrroline-5-carboxylate reductase: OOM_0759.
4) L-Proline => (S)-1-Pyrroline-5-carboxylate. Reaction R01253 (OOM_1728), as in step 1 of reaction sequence 1.

Further reactions:
* L-Arginine => L-Ornithine. L-Arginine + H2O <=> L-Ornithine + Urea (R00551, EC 3.5.3.1). Catalysed by arginase: OOM_0789.
* L-Glutamate 5-semialdehyde => L-Glutamate. L-Glutamate 5-semialdehyde + NAD+ + H2O <=> L-Glutamate + NADH + H+ (R00245, EC 1.2.1.88). Catalysed by RHH-type transcriptional regulator, proline utilization regulon repressor / proline dehydrogenase / delta 1-pyrroline-5-carboxylate dehydrogenase: OOM_1728.
* (S)-1-Pyrroline-5-carboxylate => L-Glutamate. (S)-1-Pyrroline-5-carboxylate + NAD+ + 2 H2O <=> L-Glutamate + NADH + H+ (R00707, EC 1.2.1.88). Catalysed by RHH-type transcriptional regulator, proline utilization regulon repressor / proline dehydrogenase / delta 1-pyrroline-5-carboxylate dehydrogenase: OOM_1728.
* L-1-Pyrroline-3-hydroxy-5-carboxylate => Hydroxyproline. Hydroxyproline + NAD+ <=> L-1-Pyrroline-3-hydroxy-5-carboxylate + NADH + H+ (R03291, EC 1.5.1.2). Catalysed by pyrroline-5-carboxylate reductase: OOM_0759.
* L-1-Pyrroline-3-hydroxy-5-carboxylate => Hydroxyproline. Hydroxyproline + NADP+ <=> L-1-Pyrroline-3-hydroxy-5-carboxylate + NADPH + H+ (R03293, EC 1.5.1.2). Catalysed by pyrroline-5-carboxylate reductase: OOM_0759.
* L-4-Hydroxyglutamate semialdehyde => L-erythro-4-Hydroxyglutamate. L-erythro-4-Hydroxyglutamate + NADH + H+ <=> L-4-Hydroxyglutamate semialdehyde + NAD+ + H2O (R05051, EC 1.2.1.88). Catalysed by RHH-type transcriptional regulator, proline utilization regulon repressor / proline dehydrogenase / delta 1-pyrroline-5-carboxylate dehydrogenase: OOM_1728.
* L-erythro-4-Hydroxyglutamate => (4R)-4-Hydroxy-2-oxoglutarate. L-erythro-4-Hydroxyglutamate + 2-Oxoglutarate <=> (4R)-4-Hydroxy-2-oxoglutarate + L-Glutamate (R05052, EC 2.6.1.1). Catalysed by aspartate aminotransferase: OOM_0398, OOM_1718.
* L-1-Pyrroline-3-hydroxy-5-carboxylate => L-erythro-4-Hydroxyglutamate. L-1-Pyrroline-3-hydroxy-5-carboxylate + NAD+ + 2 H2O <=> L-erythro-4-Hydroxyglutamate + NADH + H+ (R04444, EC 1.2.1.88). Catalysed by RHH-type transcriptional regulator, proline utilization regulon repressor / proline dehydrogenase / delta 1-pyrroline-5-carboxylate dehydrogenase: OOM_1728.
* L-1-Pyrroline-3-hydroxy-5-carboxylate => L-erythro-4-Hydroxyglutamate. L-1-Pyrroline-3-hydroxy-5-carboxylate + NADP+ + 2 H2O <=> L-erythro-4-Hydroxyglutamate + NADPH + H+ (R04445, EC 1.2.1.88). Catalysed by RHH-type transcriptional regulator, proline utilization regulon repressor / proline dehydrogenase / delta 1-pyrroline-5-carboxylate dehydrogenase: OOM_1728.
* L-Ornithine <=> L-Proline. L-Ornithine <=> L-Proline + Ammonia (R00671, EC 4.3.1.12). Catalysed by ornithine cyclodeaminase: OOM_0787.
* Peptide => L-Proline. Peptide + H2O <=> L-Proline + Peptide (R00135, EC 3.4.11.5). Catalysed by proline iminopeptidase: OOM_1782.

The pathway described above: Arginine and proline metabolism - Francisella orientalis Toba 04
KEGG pathway fna00330
Class: Metabolism > Amino acid metabolism

Modules complete in this genome:
* Proline degradation, proline => glutamate (M00970)
